MapMan bin: Multi-process regulation > phosphatidylinositol and inositol phosphate system > biosynthesis > inositol phosphate kinase activities > inositol polyphosphate kinase (ITPK)
Species: Oryza alta
Database: MapMan bin assignment (PLAZA 5.0)
Identifier: 27.5.1.5.3
Parent bin: Multi-process regulation > phosphatidylinositol and inositol phosphate system > biosynthesis > inositol phosphate kinase activities

Genes assigned to this bin (10):
GWHGAZTO069808, GWHGAZTO062210, GWHGAZTO026458, GWHGAZTO009971, GWHGAZTO059579, GWHGAZTO076367, GWHGAZTO022927, GWHGAZTO018379, GWHGAZTO007251, GWHGAZTO001334
